Organism: Mus musculus (translated from human by orthology)
Evidence: text mining, prediction, high-throughput screens or automatic expansion of pathway diagrams; not curated as such by hand

Text-mined or predicted regulation:
1. Tfcp2 (Alpha-globin transcription factor CP2) induces transcription of [this gene product] [GEREDB; PMID 17902044]
2. Transcription factors without a cited paper, each regulates transcription of [this gene product]: Cebpa, Mitf [PAZAR, DoRothEA confidence D]; E2f4 [ARACNe-GTEx, PAZAR, DoRothEA confidence D]; Etv1, Etv4, Glyr1, Smad5, Sp4, Tgif2, Zhx1 [ReMap, DoRothEA confidence D]; Myb [RegNetwork, TRED, DoRothEA confidence D]; Nfya [ARACNe-GTEx, ReMap, DoRothEA confidence C]; Nfyb, Rfx5 [ENCODE-proximal, ReMap, DoRothEA confidence D]; Yy1, Znf263 [ENCODE-proximal]

Target: Gart
Identifier: Q64737
Protein name: Trifunctional purine biosynthetic protein adenosine-3